# Protein modification > phosphorylation > CAMK protein kinase superfamily > SNF1-related protein kinase (SnRK2)

Organism: Salvia bowleyana
Source: MapMan bin assignment (PLAZA 5.0)

Genes assigned to this bin (8):
- SalBow1G4071
- SalBow1G5282
- SalBow3G0057
- SalBow3G4640
- SalBow5G0902
- SalBow5G1096
- SalBow6G1833
- SalBow6G5223

Identifier: 18.4.5.2
Parent bin: Protein modification > phosphorylation > CAMK protein kinase superfamily
